Serratia marcescens BP2

Carbohydrate-active enzymes of this genome, by CAZy family (locus or protein name [GenBank protein]).
Taxonomy ID: 615
Lineage: cellular organisms; Bacteria; Pseudomonadati; Pseudomonadota; Gammaproteobacteria; Enterobacterales; Yersiniaceae; Serratia
Glycoside Hydrolases (GH) in 46 proteins; GlycosylTransferases (GT) in 46 proteins; Carbohydrate Esterases (CE) in 3 proteins; Auxiliary Activitys (AA) in 1 proteins; Carbohydrate-Binding Modules (CBM) in 11 proteins

GH1 (4): HAP49_02610 [QIO26068.1]; HAP49_12515 [QIO27885.1]; HAP49_00595 (AscB) [QIO25713.1]; HAP49_04185 [QIO26364.1]
GH2 (2): HAP49_09950 (EbgA) [QIO27414.1]; HAP49_15995 [QIO28547.1]
GH3 (3): HAP49_09705 (NagZ) [QIO27372.1]; HAP49_11550 [QIO27711.1]; HAP49_07030 (BglX) [QIO26878.1]
GH4 (2): HAP49_10165 [QIO27455.1]; HAP49_22815 [QIO29806.1]
GH8 (1): HAP49_00715 (BcsZ) [QIO25734.1]
GH13 (3): HAP49_00310 [QIO25662.1]; HAP49_07125 (AmyA) [QIO26896.1]; HAP49_02450 (TreC) [QIO26037.1]
GH18 (2): HAP49_13630 [QIO28100.1]; HAP49_00650 [QIO25721.1]
GH18+CBM12 (1): HAP49_06190 [QIO26725.1]
GH18+CBM5 (1): HAP49_17985 [QIO28910.1]
GH20 (2): HAP49_06235 [QIO26734.1]; HAP49_02470 [QIO26041.1]
GH23 (5): HAP49_10860 [QIO27584.1]; HAP49_03405 (SltY) [QIO26216.1]; HAP49_21000 [QIO29466.1]; HAP49_20820 (MltC) [QIO29436.1]; HAP49_18800 (MltF) [QIO29067.1]
GH23+CBM50+CBM50 (1): HAP49_04420 (MltD) [QIO26400.1]
GH24 (2): HAP49_04315 [QIO26385.1]; HAP49_16800 [QIO28693.1]
GH31 (1): HAP49_18555 [QIO29018.1]
GH32 (2): HAP49_10570 [QIO27529.1]; HAP49_20945 [QIO30276.1]
GH39 (1): HAP49_08140 [QIO27084.1]
GH63 (1): HAP49_09935 (YgjK) [QIO30166.1]
GH73 (1): HAP49_14720 (FlgJ) [QIO28307.1]
GH77 (1): HAP49_23025 (MalQ) [QIO29848.1]
GH102 (1): HAP49_19620 (MltA) [QIO29215.1]
GH103 (2): HAP49_13765 [QIO28126.1]; HAP49_17560 (MltB) [QIO28836.1]
GH123 (1): HAP49_12800 [QIO27941.1]
GH186 (1): HAP49_09420 (MdoG) [QIO27317.1]
GHnc (1): HAP49_09630 (MltG) [QIO27357.1]
GT1 (1): HAP49_03565 [QIO30102.1]
GT2 (11): HAP49_00705 (BcsA) [QIO25732.1]; HAP49_09425 (MdoH) [QIO27318.1]; HAP49_10965 (ArnC) [QIO27603.1]; HAP49_16355 [QIO28608.1]; HAP49_14395 [QIO28244.1]; HAP49_23935 [QIO30019.1]; HAP49_21795 [QIO29615.1]; HAP49_14385 [QIO28242.1]; HAP49_14055 [QIO28180.1]; HAP49_17575 [QIO28839.1]; HAP49_23975 [QIO30027.1]
GT4 (10): HAP49_08215 [QIO27098.1]; HAP49_08100 [QIO27076.1]; HAP49_08115 [QIO27079.1]; HAP49_08210 [QIO27097.1]; HAP49_08110 [QIO27078.1]; HAP49_08125 [QIO27081.1]; HAP49_23960 [QIO30024.1]; HAP49_23925 [QIO30017.1]; HAP49_14390 [QIO28243.1]; HAP49_23955 [QIO30023.1]
GT4+GT4+GT4 (1): HAP49_08205 [QIO27096.1]
GT5 (1): HAP49_23065 (GlgA) [QIO29856.1]
GT9 (4): HAP49_23965 [QIO30025.1]; HAP49_23920 (RfaC) [QIO30016.1]; HAP49_23915 (RfaF) [QIO30015.1]; HAP49_23950 (RfaQ) [QIO30022.1]
GT19 (1): HAP49_19445 (LpxB) [QIO29182.1]
GT20 (1): HAP49_02700 (fragment) [QIO26085.1]
GT26 (1): HAP49_00825 (RffM) [QIO25755.1]
GT28 (1): HAP49_03825 (MurG) [QIO26296.1]
GT30 (1): HAP49_23970 (WaaA) [QIO30026.1]
GT35 (2): HAP49_23030 (MalP) [QIO29849.1]; HAP49_23060 (GlgP) [QIO29855.1]
GT51 (4): HAP49_19545 (PbpC) [QIO29201.1]; HAP49_21440 (MtgA) [QIO29548.1]; HAP49_22915 (MrcA) [QIO29826.1]; HAP49_20535 (MrcB) [QIO29382.1]
GT56 (2): HAP49_00815 [QIO25753.1]; HAP49_02635 [QIO26073.1]
GT83 (1): HAP49_10980 (ArnT) [QIO27605.1]
GT119 (2): HAP49_03820 (FtsW) [QIO26295.1]; HAP49_06045 (MrdB) [QIO26703.1]
GT120 (1): HAP49_00820 (WzyE) [QIO25754.1]
GT121 (1): HAP49_23930 [QIO30018.1]
CE4+GH153 (1): HAP49_17580 (PgaB) [QIO28840.1]
CE9 (1): HAP49_06205 (NagA) [QIO26728.1]
CE11 (1): HAP49_03855 (LpxC) [QIO26302.1]
AA10 (1): HAP49_17995 [QIO28912.1]
CBM34+GH13 (1): HAP49_05240 (MalZ) [QIO26551.1]
CBM48+GH13 (2): HAP49_23075 (GlgX) [QIO29858.1]; HAP49_23080 (GlgB) [QIO29859.1]
CBM50 (4): HAP49_04140 (NlpD) [QIO26356.1]; HAP49_14215 (LysM) [QIO28212.1]; HAP49_19905 [QIO29266.1]; HAP49_13860 (MepM) [QIO28144.1]
CBM50+CBM50 (1): HAP49_01905 (AmiB) [QIO25937.1]